# Multi-process regulation > Rop-GTPase regulatory system > RopGEF guanine nucleotide exchange factor activities > exchange factor (DHR2)

Organism: Lonicera japonica
Source: MapMan bin assignment (PLAZA 5.0)

Genes assigned to this bin (2):
- Lj3C843G5
- Lj6A705G41

Identifier: 27.4.3.2
Parent bin: Multi-process regulation > Rop-GTPase regulatory system > RopGEF guanine nucleotide exchange factor activities
